Organism: Rotaria sordida. Proteins placed by automatic annotation (unreviewed entries).

Other members. Genes: JXQ802_LOCUS209 (A0A813MXL6), JXQ802_LOCUS320 (A0A813N2W0), JXQ802_LOCUS1646 (A0A813PBQ7), JXQ802_LOCUS1558 (A0A813S3B9), JXQ802_LOCUS38076 (A0A814VTD4), JXQ802_LOCUS47122 (A0A816A148)

Pathway: glycogen metabolism (glycan biosynthesis) in Rotaria sordida.
